MapMan bin: Phytohormone action > auxin > transport > polar auxin transport > regulatory protein (BIG)
Species: Citrus clementina
Database: MapMan bin assignment (PLAZA 5.0)
Identifier: 11.2.4.1.3
Parent bin: Phytohormone action > auxin > transport > polar auxin transport

Genes assigned to this bin (1):
- LOC18038230 (auxin transport protein BIG)
